Organism: Saccharomyces cerevisiae S288C
Source: YeastCyc 27.5
This pathway was predicted computationally in this organism.

Reaction steps:
1. ammonium + L-glutamate + ATP => H+ + L-glutamine + ADP + phosphate (EC 6.3.1.2)
   enzyme: glutamine synthetase, encoded by GLN1 (YPR035W); Km L-glutamate 6300 µM, ATP 1300 µM; evidence: experimental, PMID 6129248

Genes (1): GLN1

The pathway described above is: L-glutamine biosynthesis I

Identifier: GLNSYN-PWY
Synonyms: L-glutamine - L-glutamate pathway
Pathway class: Ammonia Assimilation; L-glutamine Biosynthesis
Part of: ammonia assimilation cycle I
Linked pathways: L-glutamine -> L-glutamate biosynthesis IV
Evidence: computational
